Organism: Paenimyroides marinum. Proteins placed by automatic annotation (unreviewed entries).

Sub-pathway: XMP from IMP
Step 1 of 1: IMP dehydrogenase (EC 1.1.1.205). Genes: guaB (SAMN02927937_01985, A0A1H6LLD6)
  IMP + NAD(+) + H2O = XMP + NADH + H(+) [RHEA:11708]

Pathway: XMP biosynthesis via de novo pathway (purine metabolism) in Paenimyroides marinum.
